Gut microbiome atlas model msp_1002: Transport
Organism: unclassified Ruminococcaceae (metagenomic species pangenome msp_1002)
154 reactions.
The model file names no subsystems; reactions are grouped by the subsystem or pathway that their identifiers have in BiGG, VMH, KEGG or MetaCyc, so a group may be only a fragment of its pathway.

1. t_Cl
   Cl- [boundary] ⇌ Cl- [cytosol]

2. t_Sulfate
   Sulfate [boundary] ⇌ Sulfate [cytosol]

3. t_Cu2+
   Cu2+ [boundary] ⇌ Cu2+ [cytosol]

4. t_Mg
   Mg [boundary] ⇌ Mg [cytosol]

5. t_Ca2+
   Ca2+ [boundary] ⇌ Ca2+ [cytosol]

6. t_NH3
   NH3 [boundary] ⇌ NH3 [cytosol]

7. t_H2O
   H2O [boundary] ⇌ H2O [cytosol]

8. t_Biomass
   Biomass [boundary] ⇌ Biomass [cytosol]

9. t_Butyrate
   Butyrate [boundary] ⇌ Butyrate [cytosol]

10. t_D-Lactate
   D-Lactate [boundary] ⇌ D-Lactate [cytosol]

11. t_Ethanol
   Ethanol [boundary] ⇌ Ethanol [cytosol]

12. t_Formate
   Formate [boundary] ⇌ Formate [cytosol]

13. t_H2
   H2 [boundary] ⇌ H2 [cytosol]

14. t_L-Lactate
   L-Lactate [boundary] ⇌ L-Lactate [cytosol]

15. t_Nitrite
   Nitrite [boundary] ⇌ Nitrite [cytosol]

16. t_Phosphate
   Phosphate [boundary] ⇌ Phosphate [cytosol]

17. t_Propionate
   Propionate [boundary] ⇌ Propionate [cytosol]

18. t_O2
   O2 [boundary] ⇌ O2 [cytosol]

19. t_D-Glucose
   D-Glucose [boundary] ⇌ D-Glucose [cytosol]

20. t_CO2
   CO2 [boundary] ⇌ CO2 [cytosol]

21. t_Acetate
   Acetate [boundary] ⇌ Acetate [cytosol]

22. t_Succinate
   Succinate [boundary] ⇌ Succinate [cytosol]

23. t_H2S
   H2S [boundary] ⇌ H2S [cytosol]

24. t_Fe2
   Fe2+ [boundary] ⇌ Fe2+ [cytosol]

25. t_fe3
   fe3 [boundary] ⇌ fe3 [cytosol]

26. t_Acetaldehyde
   Acetaldehyde [boundary] ⇌ Acetaldehyde [cytosol]

27. t_Adenosine
   Adenosine [boundary] ⇌ Adenosine [cytosol]

28. t_AMP
   AMP [boundary] ⇌ AMP [cytosol]

29. t_Amylotriose
   Amylotriose [boundary] ⇌ Amylotriose [cytosol]

30. t_BIOT
   BIOT [boundary] ⇌ BIOT [cytosol]

31. t_Choline
   Choline [boundary] ⇌ Choline [cytosol]

32. t_Cytidine
   Cytidine [boundary] ⇌ Cytidine [cytosol]

33. t_Cytosine
   Cytosine [boundary] ⇌ Cytosine [cytosol]

34. t_DAlanine
   D-Alanine [boundary] ⇌ D-Alanine [cytosol]

35. t_Deoxyadenosine
   Deoxyadenosine [boundary] ⇌ Deoxyadenosine [cytosol]

36. t_Deoxyguanosine
   Deoxyguanosine [boundary] ⇌ Deoxyguanosine [cytosol]

37. t_Deoxyinosine
   Deoxyinosine [boundary] ⇌ Deoxyinosine [cytosol]

38. t_Deoxyuridine
   Deoxyuridine [boundary] ⇌ Deoxyuridine [cytosol]

39. t_DRibose
   D-Ribose [boundary] ⇌ D-Ribose [cytosol]

40. t_Glycerol
   Glycerol [boundary] ⇌ Glycerol [cytosol]

41. t_GSH
   GSH [boundary] ⇌ GSH [cytosol]

42. t_Guanine
   Guanine [boundary] ⇌ Guanine [cytosol]

43. t_H2S2O3
   H2S2O3 [boundary] ⇌ H2S2O3 [cytosol]

44. t_Heme
   Heme [boundary] ⇌ Heme [cytosol]

45. t_Homocysteine
   Homocysteine [boundary] ⇌ Homocysteine [cytosol]

46. t_HYXN
   HYXN [boundary] ⇌ HYXN [cytosol]

47. t_Inosine
   Inosine [boundary] ⇌ Inosine [cytosol]

48. t_LACT
   LACT [boundary] ⇌ LACT [cytosol]

49. t_LAlanine
   L-Alanine [boundary] ⇌ L-Alanine [cytosol]

50. t_LArabinose
   L-Arabinose [boundary] ⇌ L-Arabinose [cytosol]

51. t_LArginine
   L-Arginine [boundary] ⇌ L-Arginine [cytosol]

52. t_LAsparagine
   L-Asparagine [boundary] ⇌ L-Asparagine [cytosol]

53. t_LAspartate
   L-Aspartate [boundary] ⇌ L-Aspartate [cytosol]

54. t_LCysteine
   L-Cysteine [boundary] ⇌ L-Cysteine [cytosol]

55. t_LGlutamate
   L-Glutamate [boundary] ⇌ L-Glutamate [cytosol]

56. t_LGlutamine
   L-Glutamine [boundary] ⇌ L-Glutamine [cytosol]

57. t_LHistidine
   L-Histidine [boundary] ⇌ L-Histidine [cytosol]

58. t_LInositol
   L-Inositol [boundary] ⇌ L-Inositol [cytosol]

59. t_LIsoleucine
   L-Isoleucine [boundary] ⇌ L-Isoleucine [cytosol]

60. t_LLeucine
   L-Leucine [boundary] ⇌ L-Leucine [cytosol]

61. t_LLysine
   L-Lysine [boundary] ⇌ L-Lysine [cytosol]

62. t_LMethionine
   L-Methionine [boundary] ⇌ L-Methionine [cytosol]

63. t_LPhenylalanine
   L-Phenylalanine [boundary] ⇌ L-Phenylalanine [cytosol]

64. t_LThreonine
   L-Threonine [boundary] ⇌ L-Threonine [cytosol]

65. t_LTryptophan
   L-Tryptophan [boundary] ⇌ L-Tryptophan [cytosol]

66. t_LTyrosine
   L-Tyrosine [boundary] ⇌ L-Tyrosine [cytosol]

67. t_LValine
   L-Valine [boundary] ⇌ L-Valine [cytosol]

68. t_Maltose
   Maltose [boundary] ⇌ Maltose [cytosol]

69. t_Niacin
   Niacin [boundary] ⇌ Niacin [cytosol]

70. t_Ornithine
   Ornithine [boundary] ⇌ Ornithine [cytosol]

71. t_PPi
   PPi [boundary] ⇌ PPi [cytosol]

72. t_Pyridoxol
   Pyridoxol [boundary] ⇌ Pyridoxol [cytosol]

73. t_XAN
   XAN [boundary] ⇌ XAN [cytosol]

74. t_(R)3Hydroxybutanoate
   (R)-3-Hydroxybutanoate [boundary] ⇌ (R)-3-Hydroxybutanoate [cytosol]

75. t_1,3Propanediol
   1,3-Propanediol [boundary] ⇌ 1,3-Propanediol [cytosol]

76. t_5Deoxyadenosine
   5'-Deoxyadenosine [boundary] ⇌ 5'-Deoxyadenosine [cytosol]

77. t_Acetoacetate
   Acetoacetate [boundary] ⇌ Acetoacetate [cytosol]

78. t_BET
   BET [boundary] ⇌ BET [cytosol]

79. t_Calomide
   Calomide [boundary] ⇌ Calomide [cytosol]

80. t_Cbl
   Cbl [boundary] ⇌ Cbl [cytosol]

81. t_Citrate
   Citrate [boundary] ⇌ Citrate [cytosol]

82. t_CysGly
   Cys-Gly [boundary] ⇌ Cys-Gly [cytosol]

83. t_Glycine
   Glycine [boundary] ⇌ Glycine [cytosol]

84. t_Glycolaldehyde
   Glycolaldehyde [boundary] ⇌ Glycolaldehyde [cytosol]

85. t_LProline
   L-Proline [boundary] ⇌ L-Proline [cytosol]

86. t_Maltohexaose
   Maltohexaose [boundary] ⇌ Maltohexaose [cytosol]

87. t_Methanol
   Methanol [boundary] ⇌ Methanol [cytosol]

88. t_NAcetylDglucosamine
   N-Acetyl-D-glucosamine [boundary] ⇌ N-Acetyl-D-glucosamine [cytosol]

89. t_PM
   PM [boundary] ⇌ PM [cytosol]

90. t_Putrescine
   Putrescine [boundary] ⇌ Putrescine [cytosol]

91. t_Pyridoxal
   Pyridoxal [boundary] ⇌ Pyridoxal [cytosol]

92. t_Riboflavin
   Riboflavin [boundary] ⇌ Riboflavin [cytosol]

93. t_Sorbitol
   Sorbitol [boundary] ⇌ Sorbitol [cytosol]

94. t_Spermidine
   Spermidine [boundary] ⇌ Spermidine [cytosol]

95. t_Sucrose
   Sucrose [boundary] ⇌ Sucrose [cytosol]

96. t_Taurine
   Taurine [boundary] ⇌ Taurine [cytosol]

97. t_Thiamin
   Thiamin [boundary] ⇌ Thiamin [cytosol]

98. t_Thyminose
   Thyminose [boundary] ⇌ Thyminose [cytosol]

99. t_Uracil
   Uracil [boundary] ⇌ Uracil [cytosol]

100. t_Uridine
   Uridine [boundary] ⇌ Uridine [cytosol]

101. t_Mn2+
   Mn2+ [boundary] ⇌ Mn2+ [cytosol]

102. t_Formaldehyde
   Formaldehyde [boundary] ⇌ Formaldehyde [cytosol]

103. t_Fumarate
   Fumarate [boundary] ⇌ Fumarate [cytosol]

104. t_Oxidized glutathione
   Oxidized glutathione [boundary] ⇌ Oxidized glutathione [cytosol]

105. t_Adenine
   Adenine [boundary] ⇌ Adenine [cytosol]

106. t_Nicotinamide
   Nicotinamide [boundary] ⇌ Nicotinamide [cytosol]

107. t_Co2+
   Co2+ [boundary] ⇌ Co2+ [cytosol]

108. t_D-Glutamate
   D-Glutamate [boundary] ⇌ D-Glutamate [cytosol]

109. t_Chorismate
   Chorismate [boundary] ⇌ Chorismate [cytosol]

110. t_Folate
   Folate [boundary] ⇌ Folate [cytosol]

111. t_N-Acetyl-D-mannosamine
   N-Acetyl-D-mannosamine [boundary] ⇌ N-Acetyl-D-mannosamine [cytosol]

112. t_Siroheme
   Siroheme [boundary] ⇌ Siroheme [cytosol]

113. t_Menaquinone 7
   Menaquinone 7 [boundary] ⇌ Menaquinone 7 [cytosol]

114. NADH dehydrogenase (menaquinone-7 & 4 protons), EC 1.6.5.3
   NADH [cytosol] + 5 H+ [cytosol] + Menaquinone 7 [cytosol] → NAD [cytosol] + mql7 [cytosol] + 4 H+ [extracellularC]

115. NADH dehydrogenase (Menaquinone 7 & 2 protons)
   NADH [cytosol] + 3 H+ [cytosol] + Menaquinone 7 [cytosol] → NAD [cytosol] + mql7 [cytosol] + 2 H+ [extracellularC]

116. t_2-Demethylmenaquinone 8
   2-Demethylmenaquinone 8 [boundary] ⇌ 2-Demethylmenaquinone 8 [cytosol]

117. NADH dehydrogenase (demethylmenaquinone-8 & 3 protons) (periplasm), EC 1.6.5.3
   NADH [cytosol] + 2-Demethylmenaquinone 8 [cytosol] + H+ [extracellularC] → NAD [cytosol] + 2-Demethylmenaquinol 8 [cytosol]

118. NADH dehydrogenase (demethylmenaquinone-8 & 2.8 protons), EC 1.6.5.3
   NADH [cytosol] + 3.8 H+ [cytosol] + 2-Demethylmenaquinone 8 [cytosol] → NAD [cytosol] + 2-Demethylmenaquinol 8 [cytosol] + 2.8 H+ [extracellularC]

119. t_Menaquinone 8
   Menaquinone 8 [boundary] ⇌ Menaquinone 8 [cytosol]

120. NADH dehydrogenase (menaquinone-8 & 3 protons) (periplasm), EC 1.6.5.3
   NADH [cytosol] + 4 H+ [cytosol] + Menaquinone 8 [cytosol] → NAD [cytosol] + Menaquinol 8 [cytosol] + 3 H+ [extracellularC]

121. NADH dehydrogenase (menaquinone-8 & 2 protons), EC 1.6.5.3
   NADH [cytosol] + 3 H+ [cytosol] + Menaquinone 8 [cytosol] → NAD [cytosol] + Menaquinol 8 [cytosol] + 2 H+ [extracellularC]

122. t_Ubiquinone-8
   Ubiquinone-8 [boundary] ⇌ Ubiquinone-8 [cytosol]

123. t_2-Oxobutyrate
   2-Oxobutyrate [boundary] ⇌ 2-Oxobutyrate [cytosol]

124. t_3MOP
   3MOP [boundary] ⇌ 3MOP [cytosol]

125. t_ABEE
   ABEE [boundary] ⇌ ABEE [cytosol]

126. t_Neu5Ac
   Neu5Ac [boundary] ⇌ Neu5Ac [cytosol]

127. t_Glycerol-3-phosphate
   Glycerol-3-phosphate [boundary] ⇌ Glycerol-3-phosphate [cytosol]

128. t_H+
   H+ [boundary] ⇌ H+ [cytosol]

129. t_indol
   indol [boundary] ⇌ indol [cytosol]

130. t_Nicotinamide ribonucleotide
   Nicotinamide ribonucleotide [boundary] ⇌ Nicotinamide ribonucleotide [cytosol]

131. t_PAN
   PAN [boundary] ⇌ PAN [cytosol]

132. t_Pyridoxal phosphate
   Pyridoxal phosphate [boundary] ⇌ Pyridoxal phosphate [cytosol]

133. t_Zn2+
   Zn2+ [boundary] ⇌ Zn2+ [cytosol]

134. t_1,2-Diacyl-sn-glycerol dioctadecanoyl
   1,2-Diacyl-sn-glycerol dioctadecanoyl [boundary] ⇌ 1,2-Diacyl-sn-glycerol dioctadecanoyl [cytosol]

135. t_meso-2,6-Diaminopimelate
   meso-2,6-Diaminopimelate [boundary] ⇌ meso-2,6-Diaminopimelate [cytosol]

136. t_L-Serine
   L-Serine [boundary] ⇌ L-Serine [cytosol]

137. t_D-Fructose
   D-Fructose [boundary] ⇌ D-Fructose [cytosol]

138. t_D-Mannose
   D-Mannose [boundary] ⇌ D-Mannose [cytosol]

139. t_beta D-Galactose
   beta D-Galactose [boundary] ⇌ beta D-Galactose [cytosol]

140. t_L-Fucose
   L-Fucose [boundary] ⇌ L-Fucose [cytosol]

141. t_Arabinan
   Arabinan [boundary] ⇌ Arabinan [cytosol]

142. t_Starch
   Starch [boundary] ⇌ Starch [cytosol]

143. t_octanoate
   octanoate [boundary] ⇌ octanoate [cytosol]

144. t_Melibiose
   Melibiose [boundary] ⇌ Melibiose [cytosol]

145. t_Amylose
   Amylose [boundary] ⇌ Amylose [cytosol]

146. t_Raffinose_Melitose
   Melitose [boundary] ⇌ Melitose [cytosol]

147. t_Isovaleric_acid
   Isovaleric acid [boundary] ⇌ Isovaleric acid [cytosol]

148. t_H2O2
   H2O2 [boundary] ⇌ H2O2 [cytosol]

149. NADH dehydrogenase (ubiquinone-8 & 3 protons) (periplasm), EC 1.6.5.3
   NADH [cytosol] + 4 H+ [cytosol] + Ubiquinone-8 [cytosol] → NAD [cytosol] + Ubiquinol-8 [cytosol] + 3 H+ [extracellularC]

150. NADH:ubiquinone oxidoreductase, EC 1.6.5.3, 1.6.99.3
   QH2 [cytosol] → Q [cytosol] + 2 H+ [extracellularC]

151. NADH dehydrogenase (ubiquinone-8 & 4 protons), EC 1.6.5.3
   NADH [cytosol] + 5 H+ [cytosol] + Ubiquinone-8 [cytosol] → NAD [cytosol] + Ubiquinol-8 [cytosol] + 4 H+ [extracellularC]

152. NADH dehydrogenase (methylmenaquinone-7 & 4 protons), EC 1.6.5.3
   NADH [cytosol] + 5 H+ [cytosol] + methylmenaquinone 7 [cytosol] → NAD [cytosol] + methymenaquinol 7 [cytosol] + 4 H+ [extracellularC]

153. NADH dehydrogenase (ubiquinone-8 & 3.5 protons), EC 1.6.5.3
   NADH [cytosol] + 4.5 H+ [cytosol] + Ubiquinone-8 [cytosol] → NAD [cytosol] + Ubiquinol-8 [cytosol] + 3.5 H+ [extracellularC]

154. t_Sulfite
   Sulfite [boundary] ⇌ Sulfite [cytosol]